Murein Biosynthesis in Moraxella caprae DSM 19149
Subsystem of EMBL GEMs Moraxella caprae DSM 19149, a genome-scale metabolic model of Moraxella caprae DSM 19149. It holds 12 reactions and 8 genes.
The model file names no subsystems; reactions are grouped by the subsystem or pathway that their identifiers have in BiGG, VMH, KEGG or MetaCyc, so a group may be only a fragment of its pathway.

1. Murein D,D-carboxypeptidase (murein5p3p) (periplasm) (MDDCP5pp), EC 3.4.16.4
   H2O + Two linked disacharide pentapeptide and tripeptide murein units (uncrosslinked, middle of chain) -> D-Alanine + Two linked disacharide tetrapeptide and tripeptide murein units (uncrosslinked, middle of chain)  (periplasm)
   Genes: WP_029102254.1 or WP_029103247.1

2. Murein L,D-carboxypeptidase (murein4p3p) (periplasm) (MLDCP2Bpp), EC 3.4.17.13
   H2O + Two linked disacharide tetrapeptide and tripeptide murein units (uncrosslinked, middle of chain) -> D-Alanine + Two linked disacharide tripeptide murein units (uncrosslinked, middle of chain)  (periplasm)

3. Murein polymerizing transglycosylase (MPTG)
   2 Undecaprenyl-diphospho-N-acetylmuramoyl-(N-acetylglucosamine)-L-ala-D-glu-meso-2,6-diaminopimeloyl-D-ala-D-ala [cytosol] -> 2 H+ [cytosol] + 2 Undecaprenyl diphosphate [cytosol] + Two linked disacharide pentapeptide murein units (uncrosslinked, middle of chain) [periplasm]
   Genes: WP_029103313.1 or WP_084137621.1 or WP_084137673.1 or WP_084137714.1 or (WP_029104064.1 and WP_084137621.1) or (WP_029104064.1 and WP_084137714.1)

4. Murein crosslinking transpeptidase 1A:(A2pm->D-ala) (periplasm) (MCTP1App)
   Two linked disacharide pentapeptide murein units (uncrosslinked, middle of chain) -> D-Alanine + Two disacharide linked murein units, pentapeptide crosslinked tetrapeptide (A2pm->D-ala) (middle of chain)  (periplasm)
   Genes: WP_029102481.1 or WP_029103313.1 or WP_084137621.1 or WP_084137714.1

5. Murein D,D-carboxypeptidase (murein5px4p) (periplasm) (MDDCP1pp), EC 3.4.16.4
   H2O + Two disacharide linked murein units, pentapeptide crosslinked tetrapeptide (A2pm->D-ala) (middle of chain) -> D-Alanine + Two disacharide linked murein units, tetrapeptide corsslinked tetrapeptide (A2pm->D-ala) (middle of chain)  (periplasm)
   Genes: WP_029102254.1 or WP_029103247.1

6. Murein crosslinking transpeptidase 1B:(A2pm->A2pm) (periplasm) (MCTP1Bpp)
   Two linked disacharide pentapeptide murein units (uncrosslinked, middle of chain) -> D-Alanyl-D-alanine + Two disacharide linked murein units, pentapeptide corsslinked tripeptide (A2pm->A2pm) (middle of chain)  (periplasm)
   Genes: WP_084137621.1 or WP_084137714.1

7. Murein D,D-carboxypeptidase (murein5p5p) (periplasm) (MDDCP3pp), EC 3.4.16.4
   H2O + Two linked disacharide pentapeptide murein units (uncrosslinked, middle of chain) -> D-Alanine + Two linked disacharide pentapeptide and tetrapeptide murein units (uncrosslinked, middle of chain)  (periplasm)
   Genes: WP_029102254.1 or WP_029103247.1

8. Murein D,D-carboxypeptidase (murein5p4p) (periplasm) (MDDCP4pp), EC 3.4.16.4
   H2O + Two linked disacharide pentapeptide and tetrapeptide murein units (uncrosslinked, middle of chain) -> D-Alanine + Two linked disacharide tetrapeptide murein units (uncrosslinked, middle of chain)  (periplasm)
   Genes: WP_029102254.1 or WP_029103247.1

9. Murein L,D-carboxypeptidase (murein4p4p) (periplasm) (MLDCP1Bpp), EC 3.4.17.13
   H2O + Two linked disacharide tetrapeptide murein units (uncrosslinked, middle of chain) -> D-Alanine + Two linked disacharide tetrapeptide and tripeptide murein units (uncrosslinked, middle of chain)  (periplasm)

10. Murein polymerizing transglycosylase 2 (three linked units) (MPTG2)
   Undecaprenyl-diphospho-N-acetylmuramoyl-(N-acetylglucosamine)-L-ala-D-glu-meso-2,6-diaminopimeloyl-D-ala-D-ala [cytosol] + Two linked disacharide pentapeptide murein units (uncrosslinked, middle of chain) [periplasm] -> H+ [cytosol] + Undecaprenyl diphosphate [cytosol] + Three linked disacharide pentapeptide murein units (uncrosslinked, middle of chain) [periplasm]
   Genes: WP_084137621.1 or WP_084137673.1 or WP_084137714.1 or (WP_029104064.1 and WP_084137621.1) or (WP_029104064.1 and WP_084137714.1)

11. Murein crosslinking transpeptidase 1A:(A2pm->D-ala) (periplasm) (MCTP2App)
   Three linked disacharide pentapeptide murein units (uncrosslinked, middle of chain) -> 2 D-Alanine + Three disacharide linked murein units (pentapeptide crosslinked tetrapeptide (A2pm->D-ala) tetrapeptide corsslinked tetrapeptide (A2pm->D-ala)) (middle of chain)  (periplasm)
   Genes: WP_029102481.1 or WP_029103313.1 or WP_084137621.1 or WP_084137714.1

12. Murein D,D-carboxypeptidase (murein5px4px4p) (periplasm) (MDDCP2pp), EC 3.4.16.4
   H2O + Three disacharide linked murein units (pentapeptide crosslinked tetrapeptide (A2pm->D-ala) tetrapeptide corsslinked tetrapeptide (A2pm->D-ala)) (middle of chain) -> D-Alanine + Three disacharide linked murein units (tetrapeptide crosslinked tetrapeptide (A2pm->D-ala) & tetrapeptide corsslinked tetrapeptide (A2pm->D-ala)) (middle of chain)  (periplasm)
   Genes: WP_029102254.1 or WP_029103247.1

Genes: WP_029102481.1, WP_029103313.1, WP_084137621.1, WP_084137714.1, WP_029102254.1, WP_029103247.1, WP_084137673.1, WP_029104064.1